Organism: Alkaliphilus serpentinus. Proteins placed by automatic annotation (unreviewed entries).

Other members. Genes: efp (F8153_11370, A0A833M9D9)

Pathway: polypeptide chain elongation (protein biosynthesis) in Alkaliphilus serpentinus.
